Organism: Chthoniobacter flavus Ellin428. Proteins placed by automatic annotation (unreviewed entries).

Sub-pathway: lipid IV(A) from (3R)-3-hydroxytetradecanoyl-[acyl-carrier-protein] and UDP-N-acetyl-alpha-D-glucosamine
Step 1 of 6: acyl-[acyl-carrier-protein]--UDP-N-acetylglucosamine O-acyltransferase (EC 2.3.1.129). Genes: lpxA (CfE428DRAFT_4114, B4D5C5)
  a (3R)-hydroxyacyl-[ACP] + UDP-N-acetyl-alpha-D-glucosamine = a UDP-3-O-[(3R)-3-hydroxyacyl]-N-acetyl-alpha-D-glucosamine + holo-[ACP] [RHEA:67812]
Step 2 of 6: UDP-3-O-acyl-N-acetylglucosamine deacetylase (EC 3.5.1.108); 3-hydroxyacyl-[acyl-carrier-protein] dehydratase (EC 4.2.1.59). Genes: fabZ (CfE428DRAFT_4115, B4D5C6)
  a UDP-3-O-[(3R)-3-hydroxyacyl]-N-acetyl-alpha-D-glucosamine + H2O = a UDP-3-O-[(3R)-3-hydroxyacyl]-alpha-D-glucosamine + acetate [RHEA:67816]
  a (3R)-hydroxyacyl-[ACP] = a (2E)-enoyl-[ACP] + H2O [RHEA:13097]
Step 6 of 6: tetraacyldisaccharide 4'-kinase (EC 2.7.1.130). Genes: lpxK (CfE428DRAFT_2911, B4D1X3)
  a lipid A disaccharide + ATP = a lipid IVA + ADP + H(+) [RHEA:67840]

Pathway: lipid IV(A) biosynthesis (glycolipid biosynthesis) in Chthoniobacter flavus Ellin428.
